Fatty acid beta-oxidation in Caldimonas brevitalea

Class: Lipid metabolism. Proteins placed by automatic annotation (unreviewed entries).

Member: 3-hydroxyacyl-CoA dehydrogenase (EC 1.1.1.35). Genes: fadN (AAW51_2440, A0A0G3BP39), fadN (AAW51_4538, A0A0G3BP47), fadN (AAW51_2605, A0A0G3BPN0)
  a (3S)-3-hydroxyacyl-CoA + NAD(+) = a 3-oxoacyl-CoA + NADH + H(+) [RHEA:22432]
Other members. Genes: AAW51_0435 (A0A0G3BIC5)
